Inorganic Ion Transport and Metabolism in Alcaligenes sp. CHO6
Subsystem of Alcaligenes sp. CHO6 (Dengtongchu/Genome-metabolic-model), a genome-scale metabolic model of Alcaligenes sp. CHO6. It holds 72 reactions and 71 genes.
The model file names no subsystems; reactions are grouped by the subsystem or pathway that their identifiers have in BiGG, VMH, KEGG or MetaCyc, so a group may be only a fragment of its pathway.

reaction | equation | compartment | EC | gene rule | PMID
Arsenate reductase | Arsenate + 2 Reduced glutathione + 2 H+ -> Arsenite + Oxidized glutathione + H2O | cytosol | 1.20.4.1 | WP_003801804.1 or WP_003802417.1 or WP_336579477.1 | -
Calcium (Ca+2) transport out via proton antiport (periplasm) | Calcium [cytosol] + H+ [periplasm] -> Calcium [periplasm] + H+ [cytosol] | several | - | WP_336579848.1 | -
Cobalt transport in via permease (no H+) | Co2+ [periplasm] -> Co2+ [cytosol] | several | - | WP_059318763.1 | -
Cuprous Oxidase (Cu+1) | 4 Cu+ + 4 H+ + O2 -> 4 Copper + 2 H2O | periplasm | 1.16.3 | WP_336579516.1 | -
23dhbsz3  Fe III import | 2-3-dihydroxybenzoylserine trimer-Fe-III [extracellular space] + H+ [periplasm] -> 2-3-dihydroxybenzoylserine trimer-Fe-III [periplasm] + H+ [cytosol] | several | - | (WP_003799462.1 and WP_003805594.1) or (WP_003799462.1 and WP_003805594.1 and WP_301606041.1) or (WP_003799462.1 and WP_003805594.1 and WP_336579536.1) | -
23dhbsz3 Fe III transport via ABC system periplasm | ATP [cytosol] + 2-3-dihydroxybenzoylserine trimer-Fe-III [periplasm] + H2O [cytosol] -> ADP [cytosol] + 2-3-dihydroxybenzoylserine trimer-Fe-III [cytosol] + H+ [cytosol] + Phosphate [cytosol] | several | - | - | -
Fe(III)-(2,3-dihydroxybenzoylserine)3 reductase via NADPH | 2 2-3-dihydroxybenzoylserine trimer-Fe-III + Nicotinamide adenine dinucleotide phosphate - reduced -> 2 2-3-dihydroxybenzoylserine trimer + 2 Fe2+ + 3 H+ + Nicotinamide adenine dinucleotide phosphate | cytosol | - | WP_059317529.1 | -
23DHBS polymer hydrolase | 2-3-dihydroxybenzoylserine trimer + H2O -> 2-3-dihydroxybenzoylserine dimer + 2,3-dihydroxybenzoylserine + H+ | cytosol | - | WP_219235463.1 | -
23DHBS polymer hydrolase | 2-3-dihydroxybenzoylserine dimer + H2O -> 2 2,3-dihydroxybenzoylserine + H+ | cytosol | - | WP_219235463.1 | -
Ferroxidase | 4 Fe2+ + 4 H+ + O2 -> 4 Iron (Fe3+) + 2 H2O | cytosol | 1.16.3.1 | WP_039943084.1 | -
Fe3dhbzs3 Fe III reduction and offloading | Flavin adenine dinucleotide reduced + 2 2-3-dihydroxybenzoylserine trimer-Fe-III -> 2 2-3-dihydroxybenzoylserine trimer + Flavin adenine dinucleotide oxidized + 2 Fe2+ + 4 H+ | cytosol | - | WP_219235463.1 | -
Fe3dhbzs3 Fe III reduction and offloading | 2 2-3-dihydroxybenzoylserine trimer-Fe-III + Reduced FMN -> 2 2-3-dihydroxybenzoylserine trimer + 2 Fe2+ + FMN C17H19N4O9P + 4 H+ | cytosol | - | WP_219235463.1 | -
Fe3dhbzs3 Fe III reduction and offloading | 2 2-3-dihydroxybenzoylserine trimer-Fe-III + Reduced riboflavin -> 2 2-3-dihydroxybenzoylserine trimer + 2 Fe2+ + 4 H+ + Riboflavin C17H20N4O6 | cytosol | - | WP_219235463.1 | -
FMNH2-dependent monooxygenase | Reduced FMN + Isethionic acid + O2 -> FMN C17H19N4O9P + Glycolaldehyde + H2O + H+ + Sulfite | cytosol | 1.14.14.5 | WP_003805331.1 or WP_219235410.1 or WP_301606320.1 | -
FMNH2-dependent monooxygenase (methanesulfonate) | Reduced FMN + Methanesulfonate + O2 -> Formaldehyde + FMN C17H19N4O9P + H2O + H+ + Sulfite | cytosol | 1.14.14.34, 1.14.14.5 | WP_301606320.1 | -
FMNH2-dependent monooxygenase (ethanesulfonate) | Ethanesulfonate + Reduced FMN + O2 -> Acetaldehyde + FMN C17H19N4O9P + H2O + H+ + Sulfite | cytosol | - | WP_301606320.1 | -
FMNH2-dependent monooxygenase (butanesulfonate) | Butanesulfonate + Reduced FMN + O2 -> Butanal + FMN C17H19N4O9P + H2O + H+ + Sulfite | cytosol | 1.14.14.5 | WP_301606320.1 | -
FMNH2-dependent monooxygenase (sulfoacetate) | Reduced FMN + O2 + Sulfoacetate -> FMN C17H19N4O9P + Glyoxylate + H2O + H+ + Sulfite | cytosol | - | WP_301606320.1 | -
Iron (II) transport via ABC system (periplasm) | ATP [cytosol] + Fe2+ [periplasm] + H2O [cytosol] -> ADP [cytosol] + Fe2+ [cytosol] + H+ [cytosol] + Phosphate [cytosol] | several | - | WP_003803805.1 or (WP_003804263.1 and WP_336579906.1) | -
Ferric-dicitrate reductase via nadph | 2 Fe(III)dicitrate + Nicotinamide adenine dinucleotide phosphate - reduced -> 4 Citrate + 2 Fe2+ + H+ + Nicotinamide adenine dinucleotide phosphate | cytosol | - | WP_059317529.1 | -
Iron transport from ferric-dicitrate via ABC system (periplasm) | ATP [cytosol] + Fe(III)dicitrate [periplasm] + H2O [cytosol] -> ADP [cytosol] + 2 Citrate [cytosol] + Iron (Fe3+) [cytosol] + H+ [cytosol] + Phosphate [cytosol] | several | - | - | -
Fe-enterobactin transport via ABC system (periplasm) | ATP [cytosol] + Fe-enterobactin [periplasm] + H2O [cytosol] -> ADP [cytosol] + Fe-enterobactin [cytosol] + H+ [cytosol] + Phosphate [cytosol] | several | 3.6.3.34 | - | -
Fe-enterobactin reduction via nadph | 2 Fe-enterobactin + Nicotinamide adenine dinucleotide phosphate - reduced -> 2 Enterochelin + 2 Fe2+ + H+ + Nicotinamide adenine dinucleotide phosphate | cytosol | - | WP_059317529.1 | -
Enterobactin hydrolase | Enterochelin + H2O -> 2-3-dihydroxybenzoylserine trimer | cytosol | - | WP_219235463.1 | -
Enterochelin transport (secretion periplasm) | Enterochelin [periplasm] + H+ [periplasm] -> Enterochelin [extracellular space] + H+ [cytosol] | several | - | WP_336580133.1 | -
Ferroxidase | 4 Fe2+ + 4 H+ + O2 -> 4 Iron (Fe3+) + 2 H2O | periplasm | 1.16.3.1 | WP_003801966.1 or WP_003804958.1 or WP_336579516.1 | -
Iron (III) transport via ABC system (periplasm to cytoplasm) | ATP [cytosol] + Iron (Fe3+) [periplasm] + H2O [cytosol] -> ADP [cytosol] + Iron (Fe3+) [cytosol] + H+ [cytosol] + Phosphate [cytosol] | several | 3.6.3.30 | (WP_003805585.1 and WP_051010425.1) or (WP_039944120.1 and WP_336579532.1) or (WP_003800067.1 and WP_003800069.1 and WP_003805585.1) or (WP_003800067.1 and WP_003800069.1 and WP_336579532.1) | -
Magnesium (+2) transport in via diffusion | Magnesium [periplasm] -> Magnesium [cytosol] | several | - | WP_003803528.1 or WP_059318763.1 | -
Magnesium (Mg+2) ABC transporter (ubtake, periplasm) | ATP [cytosol] + H2O [cytosol] + Magnesium [periplasm] -> ADP [cytosol] + H+ [cytosol] + Magnesium [cytosol] + Phosphate [cytosol] | several | 3.6.3.2 | WP_059317851.1 or WP_336580114.1 | -
Molybdate transport via ABC system (periplasm) | ATP [cytosol] + H2O [cytosol] + Molybdate [periplasm] -> ADP [cytosol] + H+ [cytosol] + Molybdate [cytosol] + Phosphate [cytosol] | several | 3.6.3.29 | WP_003800586.1 or WP_003801534.1 or WP_003803409.1 or WP_219235420.1 or (WP_003800586.1 and WP_003803409.1) or (WP_003800586.1 and WP_003804594.1) or (WP_003801534.1 and WP_003803409.1) or (WP_003805389.1 and WP_336579976.1) or (WP_003799689.1 and WP_003805389.1 and WP_336579976.1) or (WP_003805389.1 and WP_045930489.1 and WP_336579976.1) or (WP_003799456.1 and WP_003799459.1 and WP_219234898.1 and WP_219234900.1) or (WP_003799456.1 and WP_003799689.1 and WP_003805389.1 and WP_336579976.1) or (WP_003799456.1 and WP_003805389.1 and WP_045930489.1 and WP_336579976.1) | -
Sodium proton antiporter (H:NA is 2) (periplasm) | 2 H+ [periplasm] + Sodium [cytosol] -> 2 H+ [cytosol] + Sodium [periplasm] | several | - | WP_301607139.1 | -
Sodium transport out via proton antiport (cytoplasm to periplasm) | H+ [periplasm] + Sodium [cytosol] -> H+ [cytosol] + Sodium [periplasm] | several | - | WP_003804414.1 or WP_059318099.1 or WP_336579275.1 or WP_336579848.1 | -
Ammonia reversible transport (periplasm) | Ammonium [periplasm] <-> Ammonium [cytosol] | several | - | WP_003802908.1 (can also be spontaneous) | -
Nickel (+2) transport in via permease (no H+) | Nickel [periplasm] -> Nickel [cytosol] | several | - | WP_059318763.1 | -
Nickel transport via ABC system (uptake, periplasm) | ATP [cytosol] + H2O [cytosol] + Nickel [periplasm] -> ADP [cytosol] + H+ [cytosol] + Nickel [cytosol] + Phosphate [cytosol] | several | 3.6.3.24 | WP_336580114.1 | -
Nitrate transport in via nitrite antiport (periplasm) | Nitrite [cytosol] + Nitrate [periplasm] -> Nitrite [periplasm] + Nitrate [cytosol] | several | - | - | -
Nitric Oxide Synthase (intermediate forming) | L-Arginine + Nicotinamide adenine dinucleotide phosphate - reduced + O2 -> H2O + Nicotinamide adenine dinucleotide phosphate + N-(omega)-Hydroxyarginine | cytosol | - | - | -
N-omega-Hydroxyarginine NADPH oxygen oxidoreductase | Nicotinamide adenine dinucleotide phosphate - reduced + 2 N-(omega)-Hydroxyarginine + O2 <-> 2 L-Citrulline + 3 H+ + Nicotinamide adenine dinucleotide phosphate + 2 Nitric oxide | cytosol | - | - | -
O2 transport via diffusion (periplasm) | O2 [periplasm] <-> O2 [cytosol] | several | - | none (spontaneous) | -
Phosphate export via facillated diffusion (periplasm) | Phosphate [cytosol] -> Phosphate [periplasm] | several | - | WP_059318791.1 | -
Phosphate transport via ABC system (uptake, periplasm) | ATP [cytosol] + H2O [cytosol] + Phosphate [periplasm] -> ADP [cytosol] + H+ [cytosol] + 2 Phosphate [cytosol] | several | 3.6.3.27 | WP_003802766.1 and WP_003802768.1 and WP_003802770.1 and WP_003803350.1 | -
Salmochelin s4 fe3 hydrolase | H2O + Salmochelin-S4-Fe-III -> Salmochelin-S2-Fe-III | periplasm | - | WP_336579242.1 | -
Salmochelin s2 Fe III transport via ABC system periplasm | ATP [cytosol] + H2O [cytosol] + Salmochelin-S2-Fe-III [periplasm] -> ADP [cytosol] + H+ [cytosol] + Phosphate [cytosol] + Salmochelin-S2-Fe-III [cytosol] | several | - | - | -
Salmochelin s2 Fe III reduction and offloading | Flavin adenine dinucleotide reduced + 2 Salmochelin-S2-Fe-III -> Flavin adenine dinucleotide oxidized + 2 Fe2+ + 4 H+ + 2 Salmochelin-S2 | cytosol | - | WP_219235463.1 | -
Salmochelin s2 hydrolase | H2O + Salmochelin-S2 -> Salmochelin-S1 + Salmochelin-SX | cytosol | - | WP_219235463.1 | -
Salmochelin s1 hydrolase | H2O + Salmochelin-S1 -> 2,3-dihydroxybenzoylserine + Salmochelin-SX + H+ | cytosol | - | WP_219235463.1 | -
Salmochelin s2 Fe III reduction and offloading | Reduced FMN + 2 Salmochelin-S2-Fe-III -> 2 Fe2+ + FMN C17H19N4O9P + 4 H+ + 2 Salmochelin-S2 | cytosol | - | WP_219235463.1 | -
Salmochelin s2 Fe III reduction and offloading | Reduced riboflavin + 2 Salmochelin-S2-Fe-III -> 2 Fe2+ + 4 H+ + Riboflavin C17H20N4O6 + 2 Salmochelin-S2 | cytosol | - | WP_219235463.1 | -
Salmochelin S4 Fe III transport via ABC system periplasm | ATP [cytosol] + H2O [cytosol] + Salmochelin-S4-Fe-III [periplasm] -> ADP [cytosol] + H+ [cytosol] + Phosphate [cytosol] + Salmochelin-S4-Fe-III [cytosol] | several | - | - | -
Salmochelin S4 Fe III reduction Fe III unloading | Flavin adenine dinucleotide reduced + 2 Salmochelin-S4-Fe-III -> Flavin adenine dinucleotide oxidized + 2 Fe2+ + 4 H+ + 2 Salmochelin-S4 | cytosol | - | WP_219235463.1 | -
Salmochelin S4 Fe III reduction Fe III unloading | Reduced FMN + 2 Salmochelin-S4-Fe-III -> 2 Fe2+ + FMN C17H19N4O9P + 4 H+ + 2 Salmochelin-S4 | cytosol | - | WP_219235463.1 | -
Salmochelin S4 Fe III reduction Fe III unloading | Reduced riboflavin + 2 Salmochelin-S4-Fe-III -> 2 Fe2+ + 4 H+ + Riboflavin C17H20N4O6 + 2 Salmochelin-S4 | cytosol | - | WP_219235463.1 | -
Salmochelin s4 hydrolase | H2O + Salmochelin-S4 -> Salmochelin-S2 | periplasm | - | WP_336579242.1 | -
Selenatenate transport via ABC system (periplasm) | ATP [cytosol] + H2O [cytosol] + Selenate [periplasm] -> ADP [cytosol] + H+ [cytosol] + Phosphate [cytosol] + Selenate [cytosol] | several | - | (WP_003799459.1 and WP_219234900.1) or (WP_336579928.1 and WP_336579950.1) or (WP_003799459.1 and WP_219234898.1 and WP_219234900.1) or (WP_003805389.1 and WP_045930489.1 and WP_336579976.1) or (WP_003799456.1 and WP_003805389.1 and WP_045930489.1 and WP_336579976.1) | -
Selenate transport via proton symport (periplasm) | 2 H+ [periplasm] + Selenate [periplasm] -> 2 H+ [cytosol] + Selenate [cytosol] | several | - | WP_003805389.1 and WP_045930489.1 and WP_336579976.1 | -
Selenite ABC transporter (periplasm) | ATP [cytosol] + H2O [cytosol] + Selenite [periplasm] -> ADP [cytosol] + H+ [cytosol] + Phosphate [cytosol] + Selenite [cytosol] | several | - | (WP_003805389.1 and WP_045930489.1 and WP_336579976.1) or (WP_003799456.1 and WP_003805389.1 and WP_045930489.1 and WP_336579976.1) | -
Selenite transport via proton symport (periplasm) | H+ [periplasm] + Selenite [periplasm] -> H+ [cytosol] + Selenite [cytosol] | several | - | WP_003805389.1 and WP_045930489.1 and WP_336579976.1 | -
Sulfate transport via ABC system (periplasm) | ATP [cytosol] + H2O [cytosol] + Sulfate [periplasm] -> ADP [cytosol] + H+ [cytosol] + Phosphate [cytosol] + Sulfate [cytosol] | several | 3.6.3.25 | WP_003799459.1 or WP_003800586.1 or WP_003801534.1 or (WP_003800586.1 and WP_003803409.1) or (WP_003800586.1 and WP_003804594.1) or (WP_003801534.1 and WP_003803409.1) or (WP_003805389.1 and WP_336579976.1) or (WP_003799459.1 and WP_219234898.1 and WP_219234900.1) or (WP_003799689.1 and WP_003805389.1 and WP_336579976.1) or (WP_003805389.1 and WP_045930489.1 and WP_336579976.1) or (WP_003799456.1 and WP_003799459.1 and WP_219234898.1 and WP_219234900.1) or (WP_003799456.1 and WP_003799689.1 and WP_003805389.1 and WP_336579976.1) or (WP_003799456.1 and WP_003805389.1 and WP_045930489.1 and WP_336579976.1) | -
Thiosulfate transport via ABC system (periplasm) | ATP [cytosol] + H2O [cytosol] + Thiosulfate [periplasm] -> ADP [cytosol] + H+ [cytosol] + Phosphate [cytosol] + Thiosulfate [cytosol] | several | 3.6.3.25 | (WP_003805389.1 and WP_336579976.1) or (WP_003799459.1 and WP_219234898.1 and WP_219234900.1) or (WP_003799689.1 and WP_003805389.1 and WP_336579976.1) or (WP_003805389.1 and WP_045930489.1 and WP_336579976.1) or (WP_003799456.1 and WP_003799459.1 and WP_219234898.1 and WP_219234900.1) or (WP_003799456.1 and WP_003799689.1 and WP_003805389.1 and WP_336579976.1) or (WP_003799456.1 and WP_003805389.1 and WP_045930489.1 and WP_336579976.1) | -
Cadmium (Cd+2) ABC transporter (periplasm) | ATP [cytosol] + Cadmium [cytosol] + H2O [cytosol] -> ADP [cytosol] + Cadmium [periplasm] + H+ [cytosol] + Phosphate [cytosol] | several | 3.6.3.3, 3.6.3.46 | WP_442892577.1 | -
Cadmium (+2) transport in via permease (no H+) | Cadmium [periplasm] -> Cadmium [cytosol] | several | - | - | -
Chloride transport out via proton antiport (2:1) (periplasm) | 2 Chloride [cytosol] + H+ [periplasm] -> 2 Chloride [periplasm] + H+ [cytosol] | several | - | WP_003803577.1 | -
Chloride ion transport in via diffusion (periplasm) | Chloride [periplasm] -> Chloride [cytosol] | several | - | WP_003803577.1 | -
Potassium ABC transporter (periplasm) | ATP [cytosol] + H2O [cytosol] + Potassium [periplasm] -> ADP [cytosol] + H+ [cytosol] + Potassium [cytosol] + Phosphate [cytosol] | several | 3.6.3.10, 3.6.3.12 | WP_240208824.1 or WP_240208850.1 or WP_336579634.1 or (WP_240208824.1 and WP_240208850.1) | -
Potassium transport out via proton antiport (periplasm) | H+ [periplasm] + Potassium [cytosol] -> H+ [cytosol] + Potassium [periplasm] | several | - | WP_003804414.1 or WP_336579275.1 or WP_336579848.1 or (WP_003799468.1 and WP_003799469.1 and WP_003799476.1 and WP_003799479.1 and WP_336579420.1 and WP_407927747.1) | -
Potassium transport in via proton symport (periplasm) | H+ [periplasm] + Potassium [periplasm] -> H+ [cytosol] + Potassium [cytosol] | several | - | WP_051010389.1 | -
Manganese (Mn+2) transport out via proton antiport (periplasm) | H+ [periplasm] + Manganese [cytosol] -> H+ [cytosol] + Manganese [periplasm] | several | - | - | -
Manganese Mn2 transport via ABC system periplasm | ATP [cytosol] + H2O [cytosol] + Manganese [periplasm] -> ADP [cytosol] + H+ [cytosol] + Manganese [cytosol] + Phosphate [cytosol] | several | 3.6.3.35 | WP_003803590.1 or WP_003804263.1 or (WP_003804263.1 and WP_336579906.1) | -
Zinc (Zn+2) ABC transporter, efflux (periplasm) | ATP [cytosol] + H2O [cytosol] + Zinc [cytosol] -> ADP [cytosol] + H+ [cytosol] + Phosphate [cytosol] + Zinc [periplasm] | several | 3.6.3.5 | WP_442892577.1 | -
Zinc (Zn+2) transport via ABC system (periplasm) | ATP [cytosol] + H2O [cytosol] + Zinc [periplasm] -> ADP [cytosol] + H+ [cytosol] + Phosphate [cytosol] + Zinc [cytosol] | several | 3.6.3.5 | WP_003801439.1 or WP_003803590.1 | -
Boundary reactions, periplasm, leaves the system: Salmochelin-S2.
Boundary reactions, extracellular space, both ways: Selenite.